Sulfur metabolism in Mycobacterium haemophilum DSM 44634 ATCC 29548
Subsystem of EMBL GEMs Mycobacterium haemophilum DSM 44634 ATCC 29548, a genome-scale metabolic model of Mycobacterium haemophilum DSM 44634 ATCC 29548. It holds 4 reactions and 4 genes.
The model file names no subsystems; reactions are grouped by the subsystem or pathway that their identifiers have in BiGG, VMH, KEGG or MetaCyc, so a group may be only a fragment of its pathway.

1. FMNH2 dependent monooxygenase (FDMOtau)
   Reduced FMN + O2 + Taurine -> Aminoacetaldehyde + FMN + H+ + H2O + Sulfite  (cytosol)
   Genes: WP_054879333.1

2. Aminoacetaldehyde oxidation (ALDD31)
   Aminoacetaldehyde + H2O + NAD+ -> Glycine + 2 H+ + NADH  (cytosol)
   Genes: WP_054880747.1

3. MSHAMID
   H2O + Bimane conjugated mycothiol (mtb) -> 1D-myo-inositol 2-deoxy-D-glucopyranoside + Acetyl-cystine-bimane  (cytosol)
   Genes: WP_047316044.1

4. Mycothiol synthase (MSHS)
   Acetyl-CoA + Cys-1D-myo-inositol 2-deoxy-D-glucopyranoside -> CoA + Mycothiol (reduced)  (cytosol)
   Genes: WP_054879347.1